# Cell cycle organisation > germline development > embryogenesis > regulatory factor (GEX1)

Organism: Brassica rapa
Source: MapMan bin assignment (PLAZA 5.0)

Genes assigned to this bin (2):
- BraA10t43361Z
- BraA03t10702Z

Identifier: 13.7.4.1
Parent bin: Cell cycle organisation > germline development > embryogenesis
